Organism: Solanum lycopersicum
Source: MapMan bin assignment (MapMan store resource 539)

Genes assigned to this bin (2):
- LOC101259927 (uncharacterized LOC101259927)
- LOC101246224 (uncharacterized LOC101246224)

MapMan bin: Cellular respiration > oxidative phosphorylation > cytochrome c oxidase complex > accessory assembly components > component COX19
Identifier: 2.4.5.3.7
Parent bin: Cellular respiration > oxidative phosphorylation > cytochrome c oxidase complex > accessory assembly components
